NAD Metabolism in Carboxydothermus pertinax Ug1
Subsystem of EMBL GEMs Carboxydothermus pertinax Ug1, a genome-scale metabolic model of Carboxydothermus pertinax Ug1. It holds 5 reactions and 2 genes.
The model file names no subsystems; reactions are grouped by the subsystem or pathway that their identifiers have in BiGG, VMH, KEGG or MetaCyc, so a group may be only a fragment of its pathway.

1. Nicotinate-mononucleotide adenylyltransferase, EC 6.3.5.1
   ATP + Deamino-NAD+ + L-Glutamine + H2O -> AMP + L-Glutamate + H+ + NAD+ + Diphosphate  (cytosol)
   Genes: WP_075860155.1

2. Nicotinamide ribonucleotide phosphohydrolase, EC 3.1.3.5
   H2O + NMN -> Phosphate + N Ribosylnicotinamide C11H15N2O5  (cytosol)
   Genes: WP_075859459.1

3. Purine nucleoside phosphorylase, EC 2.4.2.1
   Phosphate + N Ribosylnicotinamide C11H15N2O5 <-> H+ + Nicotinamide + Alpha-D-Ribose 1-phosphate  (cytosol)

4. Nucleotide phosphatase, EC 2.4.2.1
   H+ + Nicotinate + Alpha-D-Ribose 1-phosphate -> Phosphate + Nicotinate D-ribonucleoside  (cytosol)

5. Nicotinate D-ribonucleotide synthase (ATP), EC 2.7.1.173
   ATP + Nicotinate D-ribonucleoside -> ADP + H+ + Nicotinate D-ribonucleotide  (cytosol)
   Genes: WP_075859459.1